(R,R)-butane-2,3-diol biosynthesis in Pedobacter steynii

Class: Polyol metabolism. Proteins placed by automatic annotation (unreviewed entries).

Sub-pathway: (R,R)-butane-2,3-diol from pyruvate
Step 2 of 3: acetolactate decarboxylase (EC 4.1.1.5). Genes: SAMN05421820_101265 (A0A1G9JHX7)
  (2S)-2-acetolactate + H(+) = (R)-acetoin + CO2 [RHEA:21580]
